Organism: Nocardia ignorata. Proteins placed by automatic annotation (unreviewed entries).

Sub-pathway: L-seryl-tRNA(Sec) from L-serine and tRNA(Sec)
Step 1 of 1: serine--tRNA ligase (EC 6.1.1.11). Genes: serS (DFR75_106228, A0A4R6P577)
  tRNA(Ser) + L-serine + ATP = L-seryl-tRNA(Ser) + AMP + diphosphate + H(+) [RHEA:12292]
  tRNA(Sec) + L-serine + ATP = L-seryl-tRNA(Sec) + AMP + diphosphate + H(+) [RHEA:42580]

Pathway: selenocysteinyl-tRNA(Sec) biosynthesis (aminoacyl-trna biosynthesis) in Nocardia ignorata.
